Organism: Lonicera japonica
Source: MapMan bin assignment (PLAZA 5.0)

Genes assigned to this bin (558):
Lj5A802T79, Lj2A703T54, Lj9P282T19, Lj6C582G3, Lj5A658G21, Lj1C1223T0, Lj9P677T30, Lj5A645T12, Lj2P550T24, Lj1A638T38, Lj6A582T82, Lj3C361G6, Lj3A36T50, Lj7C514G13, Lj6A588G55, Lj3A747T65, Lj4P293T32, Lj8A517G35, Lj6C599T5, Lj1C858G23, Lj9C346T4, Lj6C577G0, Lju170A25T37, Lj1C915T2, Lj6A336G39,
Lju1265C1T4, Lj4A514T28, Lj4C555T0, Lj1A1184G79, Lj1A1207G74, Lj2C26G10, Lj6A727T95, Lj2P523T27, Lj3A199G60, Lj1C112T13, Lj7C442T4, Lj3C850G18, Lj3C1066T6, Lju8803C0T2, Lj4C234G11, Lj3C554T4, Lj4C236T1, Lj7P458T32, Lj3A166G90, Lj6C335G1, Lj7A398T66, Lj6A740G49, Lj3A831T85, Lj6A595G48, Lj9A298T79,
Lj5C636G2, Lj4C276T17, Lj3P166T57, Lju170C29T1, Lj7A698T75, Lj3C370T3, Lj7A729G39, Lj6C57T6, Lj3C980T7, Lj6A587T54, Lj6C595T5, Lj2C775G1, Lj3A881T69, Lj3A330T22, Lj1C629T1, Lj3P261T6, Lj5A125G65, Lj3C45G2, Lj3A166T93, Lju1220C3T3, Lj4A225T61, Lj7C398T4, Lj5C154G20, Lj3P195T27, Lj2A945T16,
Lj1P1217T52, Lj2C371T5, Lj3A512G19, Lj4A802G103, Lj9P130T0, Lj3P885T38, Lj6C734T3, Lj1C42T5, Lj4A685T34, Lj5A802G83, Lj6A578G41, Lj7C397G13, Lj6C280T2, Lj9P610T39, Lju1295A1T9, Lj2C545G1, Lj8A376G5, Lj5A320T69, Lj6C599T4, Lj9A516T100, Lj5P228T23, Lj8P323T35, Lj3A717T74, Lj5A175T96, Lj1C734G1,
Lj4C532T1, Lj3A744G94, Lj1A1250G64, Lj7C2T5, Lj5P81T81, Lj1P737T21, Lj7A442T87, Lju3732A0G28, Lju41C53T11, Lj9C528T1, Lj4A513G41, Lj3C200T6, Lj3A238T25, Lj9A661T32, Lj2A357T95, Lj3C44G5, Lj5A654G16, Lj2A339T47, Lj7C61T7, Lj2A51G58, Lju41A39T79, Lj6A577T90, Lj4A499T35, Lj7A443T61, Lj1C892T10,
Lj2A277T72, Lj7A399T56, Lj2A301G51, Lj3C498G2, Lj8A279G27, Lj4A384G20, Lj3P40T23, Lj3P202T38, Lj3C413T5, Lj3A39T57, Lj3C724G8, Lj3C206T0, Lj3P422T12, Lj4A473G33, Lj1C1104G4, Lj8A176T67, Lj5A174G79, Lj2C278G7, Lju2039C0T13, Lj9C712T3, Lj2C515G0, Lj3C954T8, Lj3C500T0, Lj6P338T4, Lj3C36T1,
Lj3A719T119, Lj3P749T122, Lj6A581T48, Lj4C276T10, Lj2A707T13, Lj8A520T58, Lj4A604G24, Lj3P370T8, Lj2C540T10, Lj6C98T1, Lj3A36T49, Lj5A33G46, Lj5A809T64, Lj7C609G18, Lj4A507T40, Lj5A168G95, Lj6P329G11, Lj6P619T20, Lj5C309T9, Lj6C573G11, Lj5A256T14, Lj6C837T3, Lj4A188G41, Lj9C241T18, Lj3C851G6,
Lj6A619G68, Lj1C909T10, Lj9C528T10, Lj2P521T46, Lj7C473T7, Lj6A255G26, Lj2A940T49, Lj1A1250T64, Lj6C43T14, Lj4C46T4, Lj1A1217G69, Lj1C1218T4, Lj4C103T8, Lj1A840T52, Lj5C307T1, Lj2C440G9, Lj8A101G39, Lj1C1217T14, Lj6P576T19, Lj6A33T28, Lju470A10G42, Lj9A393T55, Lj5P308T23, Lj6A591T53, Lj3A39T58,
Lj8C379G5, Lj5A669G11, Lj1C1177G18, Lj4C868G5, Lj5A802T77, Lj1A967T45, Lj7C4T11, Lj8A323T46, Lj2C1140G2, Lj6A740G47, Lj4C571T4, Lj6P573T28, Lj8C93G16, Lj2C315T5, Lj1C1178G13, Lj5C309T11, Lj7C530G5, Lj3C537T0, Lj4C523G11, Lj9A402T70, Lju188C4T9, Lj6A594T84, Lj3A511T21, Lj6C572G9, Lj6A595G49,
Lj6C366T8, Lj3C368G0, Lj9A568T64, Lj7C511G15, Lj3C746T4, Lj6C753T9, Lj1C590T5, Lj3A46T45, Lj3C857T11, Lj6C585G9, Lj1C822G18, Lj6C584G3, Lj5P308T19, Lj3C747T8, Lj5C260T12, Lj2A51T61, Lj6A579T33, Lj2P465T30, Lj8C525T2, Lj6A578T42, Lj5C309T10, Lj1A202G34, Lj3A44T31, Lj9A298G78, Lj3P354T12,
Lj5A655T26, Lj9P289T24, Lj1P1222T40, Lj3A535T24, Lju220C0G9, Lj6C573T6, Lj6A594G83, Lj4A450T13, Lj2P833T26, Lj3A743G72, Lju3176C0T2, Lj6P346T11, Lj3A49T27, Lj8A517G34, Lj5A59T71, Lj2C1207G12, Lj9P491T51, Lj3A35T23, Lj5C162T9, Lj6A604T49, Lju427C0T0, Lj5C156G16, Lj1A180T32, Lj3A508T18, Lj1C857T4,
Lj6A653G77, Lj4A156T48, Lj4C798G9, Lju414C5G9, Lj3A858G36, Lj7C3T0, Lj9C611G12, Lj9A519G88, Lj8A162T64, Lj1A1080T28, Lj2C30T2, Lj3C866T12, Lj5A126G77, Lj6C558T3, Lj8C140T22, Lj1A223G54, Lju50C23T0, Lj6C653G5, Lj5A809T63, Lj8A522G24, Lj7A554T14, Lj3C745G8, Lj4A830G32, Lj2A829G58, Lj3A853T77,
Lj3P42T17, Lj1A143G38, Lj2A381T71, Lj3A205G37, Lj4C91T3, Lj3C1041T14, Lj8A206G29, Lj5C44T12, Lj1A128T44, Lj7A79G49, Lj3A880G112, Lju3927A0T54, Lj5A308T31, Lj8C519T2, Lj3A513T43, Lj3A743T68, Lj9A652T57, Lj1C1153T2, Lj4A806T82, Lj3P715T54, Lj7A239G49, Lj9A209T31, Lj8P521T24, Lj3C742T15, Lj5A253G31,
Lj4A3G59, Lj6A594G81, Lj3C47T0, Lj8C154G21, Lj3C853T7, Lj3A50G21, Lj3A1006T34, Lj8A519G30, Lj3P537T19, Lj4A607T51, Lj4A235T31, Lj1C1250T8, Lj1A171G31, Lj6A337G26, Lj3A30T37, Lj5P343T48, Lj7C59T2, Lj1A693G57, Lj5P307T26, Lj4C498T0, Lj5A307T30, Lj9C642T9, Lj2P365T30, Lj3C1030T4, Lj3A47T43,
Lj1A857T49, Lj6C588G10, Lj6A604G54, Lj6C271T5, Lj3A266T24, Lj3C532G0, Lj4C276T8, Lj3A742G94, Lj4A406T27, Lj5A638G8, Lj3A745T98, Lj9P134T2, Lj2A277T73, Lj5A797G59, Lj2A940G45, Lj3P2T11, Lj2P834T8, Lj3A235T29, Lj9A5T13, Lj4C87T5, Lj7C395T23, Lj1A22G97, Lj6C808T9, Lj6P576T39, Lj9C679G0,
Lj9C691G0, Lj2P381T47, Lj8A18T61, Lju220C0G10, Lj3C166T5, Lj1A578T39, Lj5C271T17, Lj5A113T74, Lju1034A0G21, Lj3A1008G66, Lj3A45T46, Lj2C126T7, Lj3A46G42, Lj3C267T0, Lj4C684G5, Lj1C1104G14, Lj6A335T35, Lj7A442G84, Lj2C652T1, Lju470C9T0, Lj6C335T7, Lj3A745T101, Lj3C48G5, Lj1A319T41, Lj3C839G18,
Lj3C500T5, Lj3A923T59, Lj7A436G59, Lj5P227T17, Lj3C37T2, Lj1A1026T24, Lj3C745T12, Lj5C648G5, Lj7C442T13, Lj7P744T47, Lj6A50T46, Lj5A802T76, Lj1C826T6, Lju220P0T42, Lj7A234T34, Lj2C1181T4, Lj2A76T81, Lj1A856T31, Lj3A517T24, Lj5C307T3, Lj5C81G27, Lj1C858T17, Lj4A386T25, Lj2C1220T5, Lj1A1064T33,
Lj7A428T31, Lj7A442T88, Lj7A398T68, Lj6C592G8, Lju1680C0T0, Lj9P141T13, Lj5A674T9, Lj7C720G10, Lj4C470T1, Lj6P605T64, Lj1C858T8, Lj2C610T1, Lj5A764T25, Lj5P560T6, Lj9A344T66, Lj1P1032T28, Lju3927A0G51, Lj4A276T48, Lj6C643T8, Lj3C840T22, Lj4A829T26, Lj5A633T18, Lj2A57T70, Lj5C155T8, Lj6C37T0,
Lj3P357T40, Lj3A744G93, Lj3C202G0, Lj7C79T10, Lj6C585T3, Lj2C277G4, Lj9A243G39, Lj5A652T14, Lju583C2T2, Lj4C269T3, Lj7P1T28, Lj9C516T6, Lj6A28T29, Lj1C746T2, Lj9C210G3, Lj1A1222T75, Lj1A76G62, Lj6A588T70, Lj2P904T6, Lj2C1165G7, Lj6C586G2, Lj7C398T7, Lj6C691T8, Lj4A315T26, Lj6C339G6,
Lj9P35T19, Lj4A564G15, Lj7A448T26, Lj2C652T4, Lj3C352G3, Lj7A698G71, Lj6A585G92, Lju170C25T1, Lj6C611T6, Lj3C398T6, Lj3A498T23, Lj6P346T27, Lj1A172G27, Lju50A31G15, Lj5A154T73, Lj4C557G2, Lj4A842G83, Lj6C32T0, Lj2A244G65, Lj9A517G59, Lj5A164G66, Lj4A554G18, Lj6A571G47, Lj8C446G5, Lj4C807G0,
Lj9C528T6, Lj6C577G2, Lj6C833G2, Lj3C32T1, Lj5P131T18, Lj4C699G2, Lj6A591G45, Lj4A177T26, Lj3P202T37, Lj2A468T72, Lju3824P0T27, Lj3P716T40, Lj8A286T57, Lj8C186T7, Lju188A3T32, Lj3A813G28, Lj6A722G90, Lj7C479T13, Lj5A809T65, Lj3A352T13, Lj2P277T45, Lj3A37T45, Lj5C566T5, Lj4A46T99, Lj4C569T0,
Lju41C0T2, Lj7C478G12, Lj3A166G89, Lju470C10T8, Lj5A802G81, Lj3A43T32, Lj6A265G34, Lj9C532G10, Lj4A382G43, Lj7A479G56, Lj9A286T39, Lj5A657T12, Lj8A290G79, Lju41C0T3, Lj1A1201T81, Lju1225A2T67, Lj5A650G23, Lj3C528G5, Lj4C469T6, Lj6A585T91, Lju220C0T21, Lj2C315T0, Lj7C153G0, Lj9C516T7, Lj1C892T9,
Lj6C325G5, Lj6C321G5, Lj9A297T59, Lj9A298T76, Lj1A247G53, Lj8C425G3, Lj7C84T3, Lj3C202G4

MapMan bin: Enzyme classification > EC_2 transferases > EC_2.7 transferase transferring phosphorus-containing group
Identifier: 50.2.7
Parent bin: Enzyme classification > EC_2 transferases
